Organism: Halomonas urumqiensis. Proteins placed by automatic annotation (unreviewed entries).

Sub-pathway: pyridoxal 5'-phosphate from pyridoxine 5'-phosphate
Step 1 of 1: pyridoxal 5'-phosphate synthase (EC 1.4.3.5). Genes: pdxH (C1H70_14165, A0A2N7UES9)
  pyridoxine 5'-phosphate + O2 = pyridoxal 5'-phosphate + H2O2 [RHEA:15149]
  pyridoxamine 5'-phosphate + O2 + H2O = pyridoxal 5'-phosphate + H2O2 + NH4(+) [RHEA:15817]

Pathway: pyridoxal 5'-phosphate salvage (cofactor metabolism) in Halomonas urumqiensis.
